# Streptomycin biosynthesis - Rhizobium hidalgonense
KEGG pathway rhid00521
Organism: Rhizobium hidalgonense (Prokaryotes > Bacteria > Alphaproteobacteria > Rhizobium)
Derived from the reference map by orthology, which does not show that the pathway is active here.
Class: Metabolism > Biosynthesis of other secondary metabolites

Streptomycin is an aminocyclitol-aminoglycoside antibiotic produced by Streptomyces griseus. Streptomycin consists of aminocyclitol (streptidine), 6-deoxyhexose (streptose), and N-methyl-L-glucosamine moieties, which are formed by independent biosynthetic pathways. All of the moieties are derived from D-glucose. The streptidine moiety is synthesized via myo-inositol, which is then oxidized at C-1 and transaminated to give scyllo-inosamine. After phosphorylation, the compound is transamidinated by arginine. The same procedure is repeated at the C-3 position. The streptose moiety is made from D-glucose via a dTDP-glucose pathway. The exact biosynthetic route for the N-methyl-L-glucosamine moiety is unknown, though the biosynthetic gene cluster have been proposed.

## dTDP-L-Rha biosynthesis, Glc-1P => dTDP-L-Rha (module M00793, complete in this genome)
Step 1: D-Glucose 1-phosphate => dTDP-glucose. dTTP + D-Glucose 1-phosphate <=> Diphosphate + dTDP-glucose (R02328, EC 2.7.7.24). Catalysed by glucose-1-phosphate thymidylyltransferase: rfbA (FFM81_017205), rfbA (FFM81_013530).
Step 2: dTDP-glucose => dTDP-4-oxo-6-deoxy-D-glucose. dTDP-glucose <=> dTDP-4-oxo-6-deoxy-D-glucose + H2O (R06513, EC 4.2.1.46). Catalysed by dTDP-glucose 4,6-dehydratase: rfbB (FFM81_017095), rfbB (FFM81_013520).
Step 3: dTDP-4-oxo-6-deoxy-D-glucose <=> dTDP-4-dehydro-beta-L-rhamnose (R06514, EC 5.1.3.13). Catalysed by dTDP-4-dehydrorhamnose 3,5-epimerase: rfbC (FFM81_019920), rfbC (FFM81_013515).
Step 4: dTDP-4-dehydro-beta-L-rhamnose => dTDP-L-rhamnose. dTDP-L-rhamnose + NADP+ <=> dTDP-4-dehydro-beta-L-rhamnose + NADPH + H+ (R02777, EC 1.1.1.133). Catalysed by dTDP-4-dehydrorhamnose reductase: rfbD (FFM81_013525).

## Further reactions
* D-Glucose 1-phosphate <=> D-Glucose 6-phosphate (R08639, EC 5.4.2.2). Catalysed by phosphoglucomutase: FFM81_002995.
* 1D-myo-Inositol 3-phosphate => myo-Inositol. 1D-myo-Inositol 3-phosphate + H2O <=> myo-Inositol + Orthophosphate (R01187, EC 3.1.3.25). Catalysed by myo-inositol-1(or 4)-monophosphatase: FFM81_021325, FFM81_021435, FFM81_016800, FFM81_003380, FFM81_025315, FFM81_028820.
* myo-Inositol => 2,4,6/3,5-Pentahydroxycyclohexanone. myo-Inositol + NAD+ <=> 2,4,6/3,5-Pentahydroxycyclohexanone + NADH + H+ (R01183, EC 1.1.1.18). Catalysed by myo-inositol 2-dehydrogenase / D-chiro-inositol 1-dehydrogenase: iolG (FFM81_005305), iolG (FFM81_027010).
* D-Glucose => D-Glucose 6-phosphate. ATP + D-Glucose <=> ADP + D-Glucose 6-phosphate (R00299, EC 2.7.1.2). Catalysed by glucokinase: FFM81_020225; glucokinase: FFM81_023200.

## Modules complete in this genome
* dTDP-L-Rha biosynthesis, Glc-1P => dTDP-L-Rha (M00793)
